Organism: Vaccinium macrocarpon
Source: MapMan bin assignment (PLAZA 5.0)

Component (3):
vmacro12750 vmacro19349 vmacro19350

Component (1):
vmacro12750

Component (1):
vmacro05793

MapMan bin: External stimuli response > pathogen > effector-triggered immunity (ETI) network > EDS1-PAD4/SAG101 signalling heterodimers
Identifier: 26.9.2.4
Parent bin: External stimuli response > pathogen > effector-triggered immunity (ETI) network
Child terms with annotated genes: External stimuli response > pathogen > effector-triggered immunity (ETI) network > EDS1-PAD4/SAG101 signalling heterodimers > component EDS1 (3); External stimuli response > pathogen > effector-triggered immunity (ETI) network > EDS1-PAD4/SAG101 signalling heterodimers > component PAD4 (1); External stimuli response > pathogen > effector-triggered immunity (ETI) network > EDS1-PAD4/SAG101 signalling heterodimers > component SAG101 (1)
